# Carbon fixation pathways in prokaryotes - Photobacterium profundum
KEGG pathway ppr00720
Organism: Photobacterium profundum (Prokaryotes > Bacteria > other Gammaproteobacteria > Photobacterium)
Projected from a reference pathway through KEGG orthologs, so not all of it need apply to this organism.
Class: Metabolism > Energy metabolism

Phosphate acetyltransferase-acetate kinase pathway, acetyl-CoA => acetate (module M00579, complete in this genome):
1) Acetyl-CoA <=> Acetyl phosphate. Acetyl-CoA + Orthophosphate <=> CoA + Acetyl phosphate (R00230, EC 2.3.1.8). Catalysed by phosphate acetyltransferase: Z3559 (PBPRA2799).
2) Acetyl phosphate <=> Acetate. ATP + Acetate <=> ADP + Acetyl phosphate (R00315, EC 2.7.2.1). Catalysed by acetate kinase: PLU3095 (PBPRA2798), PLU3095 (PBPRB0074).

Reductive citrate cycle (Arnon-Buchanan cycle) (module M00173, partly present):
1) Acetyl-CoA => Pyruvate. 2 Reduced ferredoxin + Acetyl-CoA + CO2 + 2 H+ <=> 2 Oxidized ferredoxin + Pyruvate + CoA (R01196, EC 1.2.7.1). Catalysed by pyruvate-ferredoxin/flavodoxin oxidoreductase: ECS2000 (PBPRA1988). Alternatively: Pyruvate + CoA + Oxidized flavodoxin <=> Acetyl-CoA + CO2 + Reduced flavodoxin (R10866, EC 1.2.8.1). Catalysed by pyruvate-ferredoxin/flavodoxin oxidoreductase: ECS2000.
2) Pyruvate => Phosphoenolpyruvate. ATP + Pyruvate + H2O <=> AMP + Phosphoenolpyruvate + Orthophosphate (R00199, EC 2.7.9.2). Catalysed by pyruvate, water dikinase: STM1349 (PBPRA1751).
3) Phosphoenolpyruvate => Oxaloacetate. Orthophosphate + Oxaloacetate <=> H2O + Phosphoenolpyruvate + CO2 (R00345, EC 4.1.1.31). Catalysed by phosphoenolpyruvate carboxylase: SF4033 (PBPRA0265).
4) Oxaloacetate => (S)-Malate. (S)-Malate + NAD+ <=> Oxaloacetate + NADH + H+ (R00342, EC 1.1.1.37). Catalysed by malate dehydrogenase: MDH (PBPRA0391).
5) (S)-Malate <=> Fumarate. (S)-Malate <=> Fumarate + H2O (R01082, EC 4.2.1.2). Catalysed by fumarate hydratase, class I: RS03529 (PBPRA2409); fumarate hydratase, class II: XAC1542 (PBPRB0402).
6) Fumarate <=> Succinate. Quinone + Succinate <=> Hydroquinone + Fumarate (R02164, EC 1.3.5.1). Catalysed by succinate dehydrogenase flavoprotein subunit: YPO1111 (PBPRA1046); succinate dehydrogenase iron-sulfur subunit: STY0778 (PBPRA1047); succinate dehydrogenase cytochrome b subunit: Y3071 (PBPRA1044); succinate dehydrogenase membrane anchor subunit: YPO1110 (PBPRA1045); succinate dehydrogenase flavoprotein subunit: S4577 (PBPRA3378); succinate dehydrogenase iron-sulfur subunit: T4394 (PBPRA3379); succinate dehydrogenase subunit C: FRDC (PBPRA3380); succinate dehydrogenase subunit D: VV3100 (PBPRA3381).
7) Succinate => Succinyl-CoA. ATP + Succinate + CoA <=> ADP + Orthophosphate + Succinyl-CoA (R00405, EC 6.2.1.5). Catalysed by succinyl-CoA synthetase alpha subunit: STY0782 (PBPRA1051); succinyl-CoA synthetase beta subunit: PLU1432 (PBPRA1050).
8) Succinyl-CoA => 2-Oxoglutarate. Reaction R01197. No gene is listed for this step.
9) 2-Oxoglutarate => Isocitrate. Isocitrate + NADP+ <=> 2-Oxoglutarate + CO2 + NADPH + H+ (R00267, EC 1.1.1.42). Catalysed by isocitrate dehydrogenase: T1682 (PBPRA1149).
10) Isocitrate => cis-Aconitate. Isocitrate <=> cis-Aconitate + H2O (R01900, EC 4.2.1.3). Catalysed by aconitate hydratase 2 / 2-methylisocitrate dehydratase: S0117 (PBPRA3191).
11) cis-Aconitate => Citrate. Citrate <=> cis-Aconitate + H2O (R01325, EC 4.2.1.3). Catalysed by aconitate hydratase 2 / 2-methylisocitrate dehydratase: S0117.
12) Citrate => (3S)-Citryl-CoA. Reaction R01322. No gene is listed for this step.
13) (3S)-Citryl-CoA => Oxaloacetate + Acetyl-CoA. Reaction R00354. No gene is listed for this step.

Further reactions:
- Acetyl-CoA => Malonyl-CoA. ATP + Acetyl-CoA + HCO3- <=> ADP + Orthophosphate + Malonyl-CoA (R00742, EC 6.4.1.2). Catalysed by acetyl-CoA carboxylase, biotin carboxylase subunit: S3511 (PBPRA3406); acetyl-CoA carboxylase carboxyl transferase subunit alpha: C0223 (PBPRA2952); acetyl-CoA carboxylase carboxyl transferase subunit beta: C2861 (PBPRA2652); acetyl-CoA carboxylase biotin carboxyl carrier protein: HD0634 (PBPRA3405).
- Acetoacetyl-CoA => Acetyl-CoA. 2 Acetyl-CoA <=> CoA + Acetoacetyl-CoA (R00238, EC 2.3.1.9). Catalysed by acetyl-CoA C-acetyltransferase: PA3925 (PBPRB1112), SPYM3_13 (PBPRB1840).
- Formate + Tetrahydrofolate => 10-Formyltetrahydrofolate. Tetrahydrofolate + Formate + ATP <=> ADP + Orthophosphate + 10-Formyltetrahydrofolate (R00943, EC 6.3.4.3). Catalysed by formate--tetrahydrofolate ligase: FHS (PBPRA2764).
- 10-Formyltetrahydrofolate => 5,10-Methenyltetrahydrofolate. 5,10-Methenyltetrahydrofolate + H2O <=> 10-Formyltetrahydrofolate + H+ (R01655, EC 3.5.4.9). Catalysed by methylenetetrahydrofolate dehydrogenase (NADP+) / methenyltetrahydrofolate cyclohydrolase: C0645 (PBPRA2641).
- 5,10-Methenyltetrahydrofolate => 5,10-Methylenetetrahydrofolate. 5,10-Methylenetetrahydrofolate + NADP+ <=> 5,10-Methenyltetrahydrofolate + NADPH (R01220, EC 1.5.1.5). Catalysed by methylenetetrahydrofolate dehydrogenase (NADP+) / methenyltetrahydrofolate cyclohydrolase: C0645.
- 5,10-Methylenetetrahydrofolate => 5-Methyltetrahydrofolate. 5-Methyltetrahydrofolate + NAD+ <=> 5,10-Methylenetetrahydrofolate + NADH + H+ (R07168, EC 1.5.1.54). Catalysed by methylenetetrahydrofolate reductase (NADH): T3511 (PBPRA0263).
- Acetate => Acetyl-CoA. ATP + Acetate + CoA <=> AMP + Diphosphate + Acetyl-CoA (R00235, EC 6.2.1.1). Catalysed by acetyl-CoA synthetase: ACS (PBPRA3403).

Modules complete in this genome:
- Phosphate acetyltransferase-acetate kinase pathway, acetyl-CoA => acetate (M00579)
